Target: Llph
Organism: Mus musculus (translated from human by orthology)
Evidence: text mining, prediction, high-throughput screens or automatic expansion of pathway diagrams; not curated as such by hand
Identifier: Q9D945
Protein name: Protein LLP homolog

Text-mined or predicted regulation:
E2f4 (Transcription factor E2F4) regulates transcription of Llph [ARACNe-GTEx, HTRIdb, PAZAR, DoRothEA confidence D; PMID 17531812]
Transcription factors without a cited paper, each regulates transcription of Llph: Cebpa, Ctcf, Egr1, Ets1, Hnf4a, Vdr [PAZAR, DoRothEA confidence D]; Elf1 [ENCODE-proximal]